Organism: Triticum turgidum
Source: MapMan bin assignment (PLAZA 5.0)

Genes assigned to this bin (4):
TRITD2Av1G235080, TRITD2Av1G274640, TRITD2Bv1G197090, TRITD2Bv1G238580

MapMan bin: Amino acid metabolism > biosynthesis > aspartate family > aspartate-derived amino acids > lysine > hydroxy-tetrahydrodihydrodipicolinate synthase
Identifier: 4.1.2.2.3.1
Parent bin: Amino acid metabolism > biosynthesis > aspartate family > aspartate-derived amino acids > lysine
